Pathway: Efferocytosis - Rhizobium croatiense
KEGG pathway rct04148
Organism: Rhizobium croatiense (Prokaryotes > Bacteria > Alphaproteobacteria > Rhizobium)
Derived from the reference map by orthology, which does not show that the pathway is active here.
Class: Cellular Processes > Transport and catabolism

Genes:
rocF (PYR68_18180): arginase [K01476; EC 3.5.3.1]
odc2 (PYR68_16725): ornithine/lysine decarboxylase [K01581; EC 4.1.1.17]
petA (PYR68_13580): ubiquinol-cytochrome c reductase iron-sulfur subunit [K00411; EC 7.1.1.8]
